A KEGG organism pathway
Organism: Macadamia integrifolia (macadamia nut) (Eukaryotes > Plants > Eudicots > Protea family)
Genes are placed on KEGG's reference pathway by orthology. The organism may not use every step.

[Reactions]
* L-Aspartate => 4-Phospho-L-aspartate. ATP + L-Aspartate <=> ADP + 4-Phospho-L-aspartate (R00480, EC 2.7.2.4). Catalysed by aspartate kinase: 122079537, 122080393; bifunctional aspartokinase / homoserine dehydrogenase 1: 122076938.
* Sulfate => Adenylyl sulfate. ATP + Sulfate <=> Diphosphate + Adenylyl sulfate (R00529, EC 2.7.7.4). Catalysed by 3'-phosphoadenosine 5'-phosphosulfate synthase: 122069173, 122088510, 122091870.
* Pyruvate + L-Aspartate 4-semialdehyde => (2S,4S)-4-Hydroxy-2,3,4,5-tetrahydrodipicolinate. L-Aspartate 4-semialdehyde + Pyruvate <=> (2S,4S)-4-Hydroxy-2,3,4,5-tetrahydrodipicolinate + H2O (R10147, EC 4.3.3.7). Catalysed by 4-hydroxy-tetrahydrodipicolinate synthase: 122069661.
* (2S,4S)-4-Hydroxy-2,3,4,5-tetrahydrodipicolinate => 2,3,4,5-Tetrahydrodipicolinate. 2,3,4,5-Tetrahydrodipicolinate + NAD+ + H2O <=> (2S,4S)-4-Hydroxy-2,3,4,5-tetrahydrodipicolinate + NADH + H+ (R04198, EC 1.17.1.8). Catalysed by 4-hydroxy-tetrahydrodipicolinate reductase: 122079496, 122093689.
* (2S,4S)-4-Hydroxy-2,3,4,5-tetrahydrodipicolinate => 2,3,4,5-Tetrahydrodipicolinate. 2,3,4,5-Tetrahydrodipicolinate + NADP+ + H2O <=> (2S,4S)-4-Hydroxy-2,3,4,5-tetrahydrodipicolinate + NADPH + H+ (R04199, EC 1.17.1.8). Catalysed by 4-hydroxy-tetrahydrodipicolinate reductase: 122079496, 122093689.

[Other genes on the map]
* 122077062: LOW QUALITY PROTEIN: aspartate-semialdehyde dehydrogenase-like [K00133; EC 1.2.1.11]
* 122078422: aspartate-semialdehyde dehydrogenase [K00133; EC 1.2.1.11]

[Compounds on the reference map, across all species]
S-Adenosyl-L-methionine; Pyruvate; L-Aspartate; Sulfate; L-Arginine; L-Serine; L-Tyrosine; L-Threonine; Adenylyl sulfate; L-Aspartate 4-semialdehyde; Isonocardicin A; 3-(4-Hydroxyphenyl)pyruvate; Nocardicin E; Nocardicin A; 4-Phospho-L-aspartate; (S)-4-Hydroxymandelate; 4-Hydroxyphenylglyoxylate; 2,3,4,5-Tetrahydrodipicolinate; N-Acetyl-L-2-amino-6-oxopimelate; L-4-Hydroxyphenylglycine; SQ 26180; Nocardicin C; Isonocardicin C; Nocardicin G; (2S,4S)-4-Hydroxy-2,3,4,5-tetrahydrodipicolinate; C20911; C20912; C20913; C20914; C20915; C20916; Tabtoxin; Tabtoxinine-beta-lactam; Isotabtoxin; Tabtoxinine-delta-lactam; N1-Acetyl-tabtoxinine-beta-lactam; Sulfazecin; MM 42842; 3alpha-Hydroxy-3-aminoacylmonobactamic acid

Name of this pathway: Monobactam biosynthesis - Macadamia integrifolia (macadamia nut)
KEGG pathway ming00261
Class: Metabolism > Biosynthesis of other secondary metabolites

Monobactams are beta-lactam antibiotics containing a monocyclic beta-lactam nucleus, which is structurally different from penicillin and cephalosporin core structures with another fused ring. This diagram shows biosynthesis of nocardicin A, a naturally occurring monobactam, via the pentapeptide formed by condensation of L-4-hydroxyphenylglycine (L-pHPG), L-arginine and L-serine. Other naturally occurring monobactams are also shown but the biosynthetic pathway is not yet fully characterized. Sulfazecin and other 3-aminomonobactamic acid derivatives are derived from serine or threonine, and tabtoxinine-beta-lactam is a phytotoxin. Aztreonam, a synthetic monobactam originally isolated as SQ 26,180 from Chromobacterium violaceum, is the first clinically used monobactam.

[Related pathways]
* Alanine, aspartate and glutamate metabolism; Glycine, serine and threonine metabolism; Lysine biosynthesis; Phenylalanine, tyrosine and tryptophan biosynthesis
